Organism: Calamus simplicifolius
Source: MapMan bin assignment (PLAZA 5.0)

Genes assigned to this bin (3):
- CALSI_Maker00010445
- CALSI_Maker00016526
- CALSI_Maker00043161

MapMan bin: Protein biosynthesis > translation elongation > eEF2 mRNA-translocation factor activity > mRNA-translocation factor (eEF2)
Identifier: 17.5.2.1
Parent bin: Protein biosynthesis > translation elongation > eEF2 mRNA-translocation factor activity
